rtn4a
Organism: Danio rerio

Receptors in cell-cell communication lists:
cntnap1: listed by ConnectomeDB2025; inferred from the human pair; PMID 14592966
lingo1a: listed by ConnectomeDB2025; inferred from the human pair; PMID 15694322
rtn4r: listed by ConnectomeDB2025; inferred from the human pair; PMID 11201742, 15694322
rtn4rl1b: listed by ConnectomeDB2025; inferred from the human pair; PMID 22133682
s1pr2 (Sphingosine 1-phosphate receptor 2): listed by ConnectomeDB2025; inferred from the human pair; PMID 24453941
tnfrsf19: listed by ConnectomeDB2025; inferred from the human pair; PMID 15694322